Organism: Rhizocola hellebori. Proteins placed by automatic annotation (unreviewed entries).

Other members. Genes: lspA (Rhe02_28420, A0A8J3Q817)

Pathway: lipoprotein biosynthesis (signal peptide cleavage) (protein modification) in Rhizocola hellebori.
